Pathway: Ribosome - Rhodothermus marinus DSM 4252
KEGG pathway rmr03010
Organism: Rhodothermus marinus DSM 4252 (Prokaryotes > Bacteria > Rhodothermota > Rhodothermus)
The steps and any description are KEGG's general ones. This genome's genes are matched to them by orthology.
Class: Genetic Information Processing > Translation

Genes
* Rmar_1292: ribosomal protein S1 [K02945]
* Rmar_0007: ribosomal protein S2 [K02967]
* Rmar_0848: ribosomal protein S3 [K02982]
* Rmar_0868: ribosomal protein S4 [K02986]
* Rmar_0859: ribosomal protein S5 [K02988]
* Rmar_0600: ribosomal protein S6 [K02990]
* Rmar_0838: ribosomal protein S7 [K02992]
* Rmar_0856: ribosomal protein S8 [K02994]
* Rmar_0006: ribosomal protein S9 [K02996]
* Rmar_0841: ribosomal protein S10 [K02946]
* Rmar_0867: ribosomal protein S11 [K02948]
* Rmar_0837: ribosomal protein S12 [K02950]
* Rmar_0866: ribosomal protein S13 [K02952]
* Rmar_0855: ribosomal protein S14 [K02954]
* Rmar_1313: ribosomal protein S15 [K02956]
* Rmar_1028: ribosomal protein S16 [K02959]
* Rmar_0851: ribosomal protein S17 [K02961]
* Rmar_0601: ribosomal protein S18 [K02963]
* Rmar_0846: ribosomal protein S19 [K02965]
* Rmar_0306: ribosomal protein S20 [K02968]
* Rmar_2369: ribosomal protein S21 [K02970]
* Rmar_1105: ribosomal protein L1 [K02863]
* Rmar_0845: ribosomal protein L2 [K02886]
* Rmar_0842: ribosomal protein L3 [K02906]
* Rmar_0843: ribosomal protein L4/L1e [K02926]
* Rmar_0854: ribosomal protein L5 [K02931]
* Rmar_0857: ribosomal protein L6 [K02933]
* Rmar_1107: ribosomal protein L7/L12 [K02935]
* Rmar_0602: ribosomal protein L9 [K02939]
* Rmar_1106: ribosomal protein L10 [K02864]
* Rmar_1104: ribosomal protein L11 [K02867]
* Rmar_0005: ribosomal protein L13 [K02871]
* Rmar_0852: ribosomal protein L14 [K02874]
* Rmar_0861: ribosomal protein L15 [K02876]
* Rmar_0849: ribosomal protein L16 [K02878]
* Rmar_0870: ribosomal protein L17 [K02879]
* Rmar_0858: ribosomal protein L18 [K02881]
* Rmar_1031: ribosomal protein L19 [K02884]
* Rmar_0620: ribosomal protein L20 [K02887]
* Rmar_1113: ribosomal protein L21 [K02888]
* Rmar_0847: ribosomal protein L22 [K02890]
* Rmar_0844: Ribosomal protein L25/L23 [K02892]
* Rmar_0853: ribosomal protein L24 [K02895]
* Rmar_2415: ribosomal 5S rRNA E-loop binding protein Ctc/L25/TL5 [K02897]
* Rmar_1112: ribosomal protein L27 [K02899]
* Rmar_0021: ribosomal protein L28 [K02902]
* Rmar_0850: ribosomal protein L29 [K02904]
* Rmar_0860: ribosomal protein L30 [K02907]
* Rmar_0077: ribosomal protein L31 [K02909]
* Rmar_2805: ribosomal protein L32 [K02911]
* Rmar_0020: ribosomal protein L33 [K02913]
* Rmar_2763: ribosomal protein L34 [K02914]
* Rmar_0621: ribosomal protein L35 [K02916]
* Rmar_0865: ribosomal protein L36 [K02919]
* Rmar_R0006: 16S ribosomal RNA [K01977]
* Rmar_R0009: 23S ribosomal RNA [K01980]
* Rmar_R0010: 5S ribosomal RNA [K01985]
